Organism: Flavobacterium rivuli WB 3.3-2 = DSM 21788. Proteins placed by automatic annotation (unreviewed entries).

Sub-pathway: (S)-malate from fumarate
Step 1 of 1: fumarate hydratase (EC 4.2.1.2). Genes: fumC (Q765_01540, A0A0A2M7I7)
  (S)-malate = fumarate + H2O [RHEA:12460]

Sub-pathway: oxaloacetate from (S)-malate (quinone route)
Step 1 of 1: malate dehydrogenase (quinone) (EC 1.1.5.4). Genes: mqo (Q765_18820, A0A0A2M030)
  (S)-malate + a quinone = a quinol + oxaloacetate [RHEA:46012]

Sub-pathway: isocitrate from oxaloacetate
Step 1 of 2: citrate synthase (unknown stereospecificity) (EC 2.3.3.16); citrate (Si)-synthase (EC 2.3.3.1). Genes: gltA (Q765_07010, A0A0A2M7F4)
  oxaloacetate + acetyl-CoA + H2O = citrate + CoA + H(+) [RHEA:16845]
Step 2 of 2: aconitate hydratase (EC 4.2.1.3). Genes: Q765_12010 (A0A0A2M207), acnA (Q765_00800, A0A0A2MAI4)
  citrate = D-threo-isocitrate [RHEA:10336]

Sub-pathway: succinate from succinyl-CoA (ligase route)
Step 1 of 1: succinate--CoA ligase (ADP-forming) (EC 6.2.1.5); succinate--CoA ligase (GDP-forming) (EC 6.2.1.4). Genes: sucC (Q765_20150, A0A0A2M8W5), sucD (Q765_02085, A0A0A2MK88)
  succinate + ATP + CoA = succinyl-CoA + ADP + phosphate [RHEA:17661]
  GTP + succinate + CoA = succinyl-CoA + GDP + phosphate [RHEA:22120]

Pathway: tricarboxylic acid cycle (carbohydrate metabolism) in Flavobacterium rivuli WB 3.3-2 = DSM 21788.
